AGORA2 Bradyrhizobium japonicum WSM2793: Benzoate degradation
Organism: Bradyrhizobium japonicum WSM2793
7 reactions and 20 genes.

reaction | equation | compartment | EC | gene rule | PMID
4-oxalocrotonate tautomerase | 2-Hydroxymuconate ⇌ 4-Oxalocrotonate | cytosol | 5.3.2.6 | A3AS_RS0114700 or A3AS_RS0109715 | -
protocatechuate 3,4-dioxygenase | Protocatechuate + O2 → 3-Carboxy-cis,cis-muconate + 2 H+ | cytosol | 1.13.11.3 | (A3AS_RS0107790 or A3AS_RS0106210) or (A3AS_RS0107785 or A3AS_RS0106205) | -
2-Carboxy-2,5-dihydro-5-oxofuran-2-acetate lyase (decyclizing) | 2-Carboxy-2,5-dihydro-5-oxofuran-2-acetate ⇌ 3-Carboxy-cis,cis-muconate + H+ | cytosol | 5.5.1.2 | A3AS_RS0105180 or A3AS_RS0128435 or A3AS_RS0130735 | -
catechol 1,2-dioxygenase | Catechol + O2 → cis,cis-Muconate + H+ | cytosol | 1.13.11.1 | A3AS_RS0138620 | -
muconate cycloisomerase | cis,cis-Muconate + H+ ⇌ mucolactone | cytosol | 5.5.1.1 | A3AS_RS0127730 | -
4-carboxymuconolactone decarboxylase | 2-Carboxy-2,5-dihydro-5-oxofuran-2-acetate + H+ → 5-Oxo-4,5-dihydrofuran-2-acetate + CO2 | cytosol | 4.1.1.44 | A3AS_RS0103720 or A3AS_RS0126830 or A3AS_RS0112825 or A3AS_RS0108655 or A3AS_RS0126785 | -
3-oxoadipate enol-lactone hydrolase | 5-Oxo-4,5-dihydrofuran-2-acetate + H2O → 3-Oxoadipate + H+ | cytosol | 3.1.1.24 | A3AS_RS0118445 or A3AS_RS0105190 or A3AS_RS0114235 or A3AS_RS0113100 | -